GMP biosynthesis in Vagococcus penaei

Class: Purine metabolism. Proteins placed by automatic annotation (unreviewed entries).

Sub-pathway: GMP from XMP (L-Gln route)
Step 1 of 1: GMP synthase (glutamine-hydrolyzing) (EC 6.3.5.2). Genes: guaA (BW732_04570, A0A1Q2D5C2)
  XMP + L-glutamine + ATP + H2O = GMP + L-glutamate + AMP + diphosphate + 2 H(+) [RHEA:11680]
